Organism: Pedobacter africanus. Proteins placed by automatic annotation (unreviewed entries).

Sub-pathway: (S)-malate from fumarate
Step 1 of 1: fumarate hydratase (EC 4.2.1.2). Genes: fumC (SAMN04488524_2301, A0A1W2BF07)
  (S)-malate = fumarate + H2O [RHEA:12460]

Sub-pathway: oxaloacetate from (S)-malate (quinone route)
Step 1 of 1: malate dehydrogenase (quinone) (EC 1.1.5.4). Genes: mqo (SAMN04488524_3392, A0A1W2CXP5)
  (S)-malate + a quinone = a quinol + oxaloacetate [RHEA:46012]

Sub-pathway: isocitrate from oxaloacetate
Step 1 of 2: citrate synthase (unknown stereospecificity) (EC 2.3.3.16); citrate (Si)-synthase (EC 2.3.3.1). Genes: SAMN04488524_3772 (A0A1W2DFY4)
  oxaloacetate + acetyl-CoA + H2O = citrate + CoA + H(+) [RHEA:16845]
Step 2 of 2: aconitate hydratase (EC 4.2.1.3). Genes: SAMN04488524_1409 (A0A1W2AH83)
  citrate = D-threo-isocitrate [RHEA:10336]

Sub-pathway: succinate from succinyl-CoA (ligase route)
Step 1 of 1: succinate--CoA ligase (ADP-forming) (EC 6.2.1.5); succinate--CoA ligase (GDP-forming) (EC 6.2.1.4). Genes: sucC (SAMN04488524_0513, A0A1W1Z9V0), sucD (SAMN04488524_1335, A0A1W2AEX0)
  succinate + ATP + CoA = succinyl-CoA + ADP + phosphate [RHEA:17661]
  GTP + succinate + CoA = succinyl-CoA + GDP + phosphate [RHEA:22120]

Pathway: tricarboxylic acid cycle (carbohydrate metabolism) in Pedobacter africanus.
